# Butanoate metabolism - Thamnophis sirtalis (common garter snake)
KEGG pathway tsr00650
Organism: Thamnophis sirtalis (common garter snake) (Eukaryotes > Animals > Reptiles > Squamata)
The steps and any description are KEGG's general ones. This genome's genes are matched to them by orthology.
Class: Metabolism > Carbohydrate metabolism

## Ketone body biosynthesis, acetyl-CoA => acetoacetate/3-hydroxybutyrate/acetone (module M00088, partly present)
1. Acetyl-CoA <=> Acetoacetyl-CoA. 2 Acetyl-CoA <=> CoA + Acetoacetyl-CoA (R00238, EC 2.3.1.9). Catalysed by acetyl-CoA C-acetyltransferase: ACAT2 (106537709), ACAT1 (106544193).
2. Acetoacetyl-CoA + Acetyl-CoA => (S)-3-Hydroxy-3-methylglutaryl-CoA. (S)-3-Hydroxy-3-methylglutaryl-CoA + CoA <=> Acetyl-CoA + H2O + Acetoacetyl-CoA (R01978, EC 2.3.3.10). Catalysed by hydroxymethylglutaryl-CoA synthase: HMGCS2 (106538844), HMGCS1 (106548334).
3. (S)-3-Hydroxy-3-methylglutaryl-CoA => Acetoacetate + Acetyl-CoA. (S)-3-Hydroxy-3-methylglutaryl-CoA <=> Acetyl-CoA + Acetoacetate (R01360, EC 4.1.3.4). Catalysed by hydroxymethylglutaryl-CoA lyase: HMGCL (106544226).
4. Acetoacetate <=> (R)-3-Hydroxybutanoate. (R)-3-Hydroxybutanoate + NAD+ <=> Acetoacetate + NADH + H+ (R01361, EC 1.1.1.30). Catalysed by 3-hydroxybutyrate dehydrogenase: BDH1 (106551585).
5. From the product of step 3: Acetoacetate => Acetone. Reaction R01366. No gene is listed for this step.

## GABA (gamma-Aminobutyrate) shunt (module M00027, partly present)
1. L-Glutamate => 4-Aminobutanoate. L-Glutamate <=> 4-Aminobutanoate + CO2 (R00261, EC 4.1.1.15). Catalysed by glutamate decarboxylase: GAD2 (106538557), GAD1 (106546798), 106553984.
2. 4-Aminobutanoate <=> Succinate semialdehyde. 4-Aminobutanoate + 2-Oxoglutarate <=> Succinate semialdehyde + L-Glutamate (R01648, EC 2.6.1.19). Catalysed by 4-aminobutyrate aminotransferase / (S)-3-amino-2-methylpropionate transaminase: ABAT (106545336).
3. Succinate semialdehyde => Succinate. Reaction R00713 or R00714. No gene is listed for this step.

## Further reactions
* Acetoacetate <=> Acetoacetyl-CoA. Succinyl-CoA + Acetoacetate <=> Succinate + Acetoacetyl-CoA (R00410, EC 2.8.3.5). Catalysed by 3-oxoacid CoA-transferase: OXCT1 (106548001), OXCT1 (106552331).
* Acetoacetate => Acetoacetyl-CoA. ATP + Acetoacetate + CoA <=> AMP + Diphosphate + Acetoacetyl-CoA (R01357, EC 6.2.1.16). Catalysed by acetoacetyl-CoA synthetase: AACS (106547975).
* Butanoyl-CoA => Crotonoyl-CoA. Butanoyl-CoA + FAD <=> FADH2 + Crotonoyl-CoA (R01175, EC 1.3.8.1). Catalysed by butyryl-CoA dehydrogenase: ACADS (106547997).
* Butanoic acid => Butanoyl-CoA. ATP + Butanoic acid + CoA <=> AMP + Diphosphate + Butanoyl-CoA (R01176, EC 6.2.1.2). Catalysed by medium-chain acyl-CoA synthetase: 106543986, 106543994.
* Crotonoyl-CoA <=> (S)-3-Hydroxybutanoyl-CoA. (S)-3-Hydroxybutanoyl-CoA <=> Crotonoyl-CoA + H2O (R03026, EC 4.2.1.17). Catalysed by enoyl-CoA hydratase: ECHS1 (106545789); enoyl-CoA hydratase / 3-hydroxyacyl-CoA dehydrogenase / 3,2-trans-enoyl-CoA isomerase: EHHADH (106540162); enoyl-CoA hydratase / long-chain 3-hydroxyacyl-CoA dehydrogenase: HADHA (106541761).
* (S)-3-Hydroxybutanoyl-CoA <=> Acetoacetyl-CoA. (S)-3-Hydroxybutanoyl-CoA + NAD+ <=> Acetoacetyl-CoA + NADH + H+ (R01975, EC 1.1.1.35). Catalysed by 3-hydroxyacyl-CoA dehydrogenase: HADH (106543017); enoyl-CoA hydratase / 3-hydroxyacyl-CoA dehydrogenase / 3,2-trans-enoyl-CoA isomerase: EHHADH.
* 2-Oxoglutarate => 2-Hydroxyglutarate. 2-Hydroxyglutarate + FAD <=> 2-Oxoglutarate + FADH2 (R03534, EC 1.1.99.2). Catalysed by 2-hydroxyglutarate dehydrogenase: L2HGDH (106545963).

## Compounds on the reference map, across all species
Pyruvate; Acetyl-CoA; L-Glutamate; 2-Oxoglutarate; Succinate; Succinyl-CoA; Fumarate; Methanol; Butanoyl-CoA; Acetoacetate; Acetone; Succinate semialdehyde; Butanoic acid; Acetoacetyl-CoA; 4-Aminobutanoate; (S)-3-Hydroxy-3-methylglutaryl-CoA; (R)-Malate; Diacetyl; (R)-Acetoin; Crotonoyl-CoA; 4-Hydroxybutanoic acid; (R)-3-Hydroxybutanoate; (S)-3-Hydroxybutanoyl-CoA; Maleic acid; Butanal; (S)-Acetoin; Propan-2-ol; Vinylacetyl-CoA; Glutaconyl-1-CoA; Butanoylphosphate; 2-Hydroxyglutarate; (R,R)-Butane-2,3-diol; (S,S)-Butane-2,3-diol; 2-Hydroxyglutaryl-CoA; (R)-3-Hydroxybutanoyl-CoA; (R)-3-((R)-3-Hydroxybutanoyloxy)butanoate; (S)-2-Acetolactate; 1-Butanol; Poly-beta-hydroxybutyrate; 3-Butynoate; 3-Butyn-1-al; 3-Butyn-1-ol; 4-Hydroxybutyryl-CoA; Methyl acetate; meso-2,3-Butanediol; Propane; Butane

## Related pathways
* Glycolysis / Gluconeogenesis; Citrate cycle (TCA cycle); Alanine, aspartate and glutamate metabolism; Arginine and proline metabolism; Pyruvate metabolism; Vitamin B6 metabolism
